Toluene degradation (SMP0646397)

Organism: Trabulsiella guamensis ATCC 49490
Category: Metabolite Pathway / Metabolic
Propagated by homology from SMP0246278

Description
Toluene degradation allows bacteria to use toluene, a common environmental pollutant, as both a carbon and energy source. Toluene enters the bacterial cell by passive diffusion due to its hydrophobic nature. Once within the cell, toluene undergoes a variety of enzymatic reactions. The first step is for the Gamma-Subunit of benzylsuccinate synthase to convert it into benzylsuccinate. This intermediate is then converted to Benzylsuccinyl-CoA by subunit of Benzylsuccinate CoA-transferases. Subsequently, Benzylsuccinyl-CoA undergoes a series of enzymatic reactions to form Benzoylsuccinyl-CoA, and finally benzoyl-CoA, which enters the benzoate degradation pathway, providing the bacteria with energy and carbon for growth and survival.

Proteins
Molybdenum cofactor guanylyltransferase; Acyl-CoA dehydrogenase; 3-oxoacyl-[acyl-carrier-protein] reductase

Genes in the diagram
mobA, GTGU_02883, aidB, paaF, fabG, GTGU_00667

Compounds and other labels in the diagram
(Hydroxymethylphenyl)succinyl-CoA; Acetyl-CoA; Benzoyl-CoA; Benzoylsuccinyl-CoA; Coenzyme A; E-Phenylitaconyl-CoA; electron-transfer flavoprotein; Fumaric acid; Hydrogen Ion; NAD; NADH; Protein; Reduced electron-transfer flavoprotein; Succinate; Succinyl-CoA; Toluene; Water